Path2Models BMID000000140272: Metabolism of xenobiotics by cytochrome P450
Organism: Drosophila simulans
24 reactions and 57 genes.
The model assigns no subsystems; reactions are grouped by the KEGG pathway of their KEGG reaction, so a group may be only a fragment of its pathway. Arrows are two-way because the pipeline did not curate directions.

1. 2-bromoacetaldehyde:glutathione S-(formylmethyl)transferase (MNXR60365_i), EC 2.5.1.18
   H(+) + bromide + S-(Formylmethyl)glutathione ⇌ glutathione + 2-Bromoacetaldehyde  (intracellular)
   Genes: Dsim_GD10633 or Dsim_GD10672 or Dsim_GD10955 or Dsim_GD11370 or Dsim_GD11371 or Dsim_GD11372 or Dsim_GD11373 or Dsim_GD11374 or Dsim_GD11375 or Dsim_GD11376 or Dsim_GD11377 or Dsim_GD11378 or Dsim_GD11388 or Dsim_GD12978 or Dsim_GD14099 or Dsim_GD14100 or Dsim_GD17126 or Dsim_GD17492 or Dsim_GD17510 or Dsim_GD18815 or Dsim_GD18816 or Dsim_GD18817 or Dsim_GD18818 or Dsim_GD18819 or Dsim_GD18820 or Dsim_GD18821 or Dsim_GD18822 or Dsim_GD19500 or Dsim_GD20577 or Dsim_GD20578 or Dsim_GD20579 or Dsim_GD24922 or Dsim_GD25394 or Dsim_GD25495

2. 1,2-dibromoethane:glutathione ethylenetransferase (episulfonium-forming) (MNXR60364_i), EC 2.5.1.18
   2 H(+) + 2 bromide + Glutathione episulfonium ion ⇌ H(+) + glutathione + 1,2-dibromoethane  (intracellular)
   Genes: Dsim_GD10633 or Dsim_GD10672 or Dsim_GD10955 or Dsim_GD11370 or Dsim_GD11371 or Dsim_GD11372 or Dsim_GD11373 or Dsim_GD11374 or Dsim_GD11375 or Dsim_GD11376 or Dsim_GD11377 or Dsim_GD11378 or Dsim_GD11388 or Dsim_GD12978 or Dsim_GD14099 or Dsim_GD14100 or Dsim_GD17126 or Dsim_GD17492 or Dsim_GD17510 or Dsim_GD18815 or Dsim_GD18816 or Dsim_GD18817 or Dsim_GD18818 or Dsim_GD18819 or Dsim_GD18820 or Dsim_GD18821 or Dsim_GD18822 or Dsim_GD19500 or Dsim_GD20577 or Dsim_GD20578 or Dsim_GD20579 or Dsim_GD24922 or Dsim_GD25394 or Dsim_GD25495

3. trichloroethene:glutathione S-(1,2-dichlorovinyl)transferase (MNXR42557_i), EC 2.5.1.18
   H(+) + Cl(-) + DCVG ⇌ trichloroethene + glutathione  (intracellular)
   Genes: Dsim_GD10633 or Dsim_GD10672 or Dsim_GD10955 or Dsim_GD11370 or Dsim_GD11371 or Dsim_GD11372 or Dsim_GD11373 or Dsim_GD11374 or Dsim_GD11375 or Dsim_GD11376 or Dsim_GD11377 or Dsim_GD11378 or Dsim_GD11388 or Dsim_GD12978 or Dsim_GD14099 or Dsim_GD14100 or Dsim_GD17126 or Dsim_GD17492 or Dsim_GD17510 or Dsim_GD18815 or Dsim_GD18816 or Dsim_GD18817 or Dsim_GD18818 or Dsim_GD18819 or Dsim_GD18820 or Dsim_GD18821 or Dsim_GD18822 or Dsim_GD19500 or Dsim_GD20577 or Dsim_GD20578 or Dsim_GD20579 or Dsim_GD24922 or Dsim_GD25394 or Dsim_GD25495

4. 2,3-dihydro-2-S-glutathionyl-3-hydroxy bromobenzene glutathione-lyase (epoxide-forming) (MNXR42537_i), EC 2.5.1.18
   Bromobenzene-2,3-oxide + glutathione ⇌ 2,3-Dihydro-2-S-glutathionyl-3-hydroxy bromobenzene  (intracellular)
   Genes: Dsim_GD10633 or Dsim_GD10672 or Dsim_GD10955 or Dsim_GD11370 or Dsim_GD11371 or Dsim_GD11372 or Dsim_GD11373 or Dsim_GD11374 or Dsim_GD11375 or Dsim_GD11376 or Dsim_GD11377 or Dsim_GD11378 or Dsim_GD11388 or Dsim_GD12978 or Dsim_GD14099 or Dsim_GD14100 or Dsim_GD17126 or Dsim_GD17492 or Dsim_GD17510 or Dsim_GD18815 or Dsim_GD18816 or Dsim_GD18817 or Dsim_GD18818 or Dsim_GD18819 or Dsim_GD18820 or Dsim_GD18821 or Dsim_GD18822 or Dsim_GD19500 or Dsim_GD20577 or Dsim_GD20578 or Dsim_GD20579 or Dsim_GD24922 or Dsim_GD25394 or Dsim_GD25495

5. 1,1-dichloroethylene-epoxide:glutathione S-(chloroepoxyethyl)transferase [2-(S-glutathionyl)acetyl-chloride-forming] (MNXR42551_i), EC 2.5.1.18
   H(+) + Cl(-) + 2-(S-Glutathionyl)acetyl chloride ⇌ glutathione + 1,1-Dichloroethylene epoxide  (intracellular)
   Genes: Dsim_GD10633 or Dsim_GD10672 or Dsim_GD10955 or Dsim_GD11370 or Dsim_GD11371 or Dsim_GD11372 or Dsim_GD11373 or Dsim_GD11374 or Dsim_GD11375 or Dsim_GD11376 or Dsim_GD11377 or Dsim_GD11378 or Dsim_GD11388 or Dsim_GD12978 or Dsim_GD14099 or Dsim_GD14100 or Dsim_GD17126 or Dsim_GD17492 or Dsim_GD17510 or Dsim_GD18815 or Dsim_GD18816 or Dsim_GD18817 or Dsim_GD18818 or Dsim_GD18819 or Dsim_GD18820 or Dsim_GD18821 or Dsim_GD18822 or Dsim_GD19500 or Dsim_GD20577 or Dsim_GD20578 or Dsim_GD20579 or Dsim_GD24922 or Dsim_GD25394 or Dsim_GD25495

6. S-(2,2-dichloro-1-hydroxy)ethyl-glutathione 2,2-dichloroacetaldehyde-lyase (glutathione-forming) (MNXR42550_i), EC 2.5.1.18
   2,2-Dichloroacetaldehyde + glutathione ⇌ S-(2,2-Dichloro-1-hydroxy)ethyl glutathione  (intracellular)
   Genes: Dsim_GD10633 or Dsim_GD10672 or Dsim_GD10955 or Dsim_GD11370 or Dsim_GD11371 or Dsim_GD11372 or Dsim_GD11373 or Dsim_GD11374 or Dsim_GD11375 or Dsim_GD11376 or Dsim_GD11377 or Dsim_GD11378 or Dsim_GD11388 or Dsim_GD12978 or Dsim_GD14099 or Dsim_GD14100 or Dsim_GD17126 or Dsim_GD17492 or Dsim_GD17510 or Dsim_GD18815 or Dsim_GD18816 or Dsim_GD18817 or Dsim_GD18818 or Dsim_GD18819 or Dsim_GD18820 or Dsim_GD18821 or Dsim_GD18822 or Dsim_GD19500 or Dsim_GD20577 or Dsim_GD20578 or Dsim_GD20579 or Dsim_GD24922 or Dsim_GD25394 or Dsim_GD25495

7. chloroacetyl-chloride:glutathione S-chloroacetyltransferase (MNXR42552_i), EC 2.5.1.18
   H(+) + Cl(-) + S-(2-Chloroacetyl)glutathione ⇌ Chloroacetyl chloride + glutathione  (intracellular)
   Genes: Dsim_GD10633 or Dsim_GD10672 or Dsim_GD10955 or Dsim_GD11370 or Dsim_GD11371 or Dsim_GD11372 or Dsim_GD11373 or Dsim_GD11374 or Dsim_GD11375 or Dsim_GD11376 or Dsim_GD11377 or Dsim_GD11378 or Dsim_GD11388 or Dsim_GD12978 or Dsim_GD14099 or Dsim_GD14100 or Dsim_GD17126 or Dsim_GD17492 or Dsim_GD17510 or Dsim_GD18815 or Dsim_GD18816 or Dsim_GD18817 or Dsim_GD18818 or Dsim_GD18819 or Dsim_GD18820 or Dsim_GD18821 or Dsim_GD18822 or Dsim_GD19500 or Dsim_GD20577 or Dsim_GD20578 or Dsim_GD20579 or Dsim_GD24922 or Dsim_GD25394 or Dsim_GD25495

8. 2-(S-glutathionyl)acetyl-chloride:glutathione 2-(S-glutathionyl)acetyltransferase (MNXR44005_i), EC 2.5.1.18
   H(+) + Cl(-) + 2-(S-Glutathionyl)acetyl glutathione ⇌ glutathione + 2-(S-Glutathionyl)acetyl chloride  (intracellular)
   Genes: Dsim_GD10633 or Dsim_GD10672 or Dsim_GD10955 or Dsim_GD11370 or Dsim_GD11371 or Dsim_GD11372 or Dsim_GD11373 or Dsim_GD11374 or Dsim_GD11375 or Dsim_GD11376 or Dsim_GD11377 or Dsim_GD11378 or Dsim_GD11388 or Dsim_GD12978 or Dsim_GD14099 or Dsim_GD14100 or Dsim_GD17126 or Dsim_GD17492 or Dsim_GD17510 or Dsim_GD18815 or Dsim_GD18816 or Dsim_GD18817 or Dsim_GD18818 or Dsim_GD18819 or Dsim_GD18820 or Dsim_GD18821 or Dsim_GD18822 or Dsim_GD19500 or Dsim_GD20577 or Dsim_GD20578 or Dsim_GD20579 or Dsim_GD24922 or Dsim_GD25394 or Dsim_GD25495

9. 3,4-dihydro-3-hydroxy-4-S-glutathionyl bromobenzene glutathione-lyase (epoxide-forming) (MNXR42536_i), EC 2.5.1.18
   Bromobenzene-3,4-oxide + glutathione ⇌ 3,4-Dihydro-3-hydroxy-4-S-glutathionyl bromobenzene  (intracellular)
   Genes: Dsim_GD10633 or Dsim_GD10672 or Dsim_GD10955 or Dsim_GD11370 or Dsim_GD11371 or Dsim_GD11372 or Dsim_GD11373 or Dsim_GD11374 or Dsim_GD11375 or Dsim_GD11376 or Dsim_GD11377 or Dsim_GD11378 or Dsim_GD11388 or Dsim_GD12978 or Dsim_GD14099 or Dsim_GD14100 or Dsim_GD17126 or Dsim_GD17492 or Dsim_GD17510 or Dsim_GD18815 or Dsim_GD18816 or Dsim_GD18817 or Dsim_GD18818 or Dsim_GD18819 or Dsim_GD18820 or Dsim_GD18821 or Dsim_GD18822 or Dsim_GD19500 or Dsim_GD20577 or Dsim_GD20578 or Dsim_GD20579 or Dsim_GD24922 or Dsim_GD25394 or Dsim_GD25495

10. 1-nitro-7-glutathionyl-8-hydroxy-7,8-dihydronaphthalene glutathione-lyase (epoxide-forming) (MNXR42507_i), EC 2.5.1.18
   1-Nitronaphthalene-7,8-oxide + glutathione ⇌ 1-Nitro-7-glutathionyl-8-hydroxy-7,8-dihydronaphthalene  (intracellular)
   Genes: Dsim_GD10633 or Dsim_GD10672 or Dsim_GD10955 or Dsim_GD11370 or Dsim_GD11371 or Dsim_GD11372 or Dsim_GD11373 or Dsim_GD11374 or Dsim_GD11375 or Dsim_GD11376 or Dsim_GD11377 or Dsim_GD11378 or Dsim_GD11388 or Dsim_GD12978 or Dsim_GD14099 or Dsim_GD14100 or Dsim_GD17126 or Dsim_GD17492 or Dsim_GD17510 or Dsim_GD18815 or Dsim_GD18816 or Dsim_GD18817 or Dsim_GD18818 or Dsim_GD18819 or Dsim_GD18820 or Dsim_GD18821 or Dsim_GD18822 or Dsim_GD19500 or Dsim_GD20577 or Dsim_GD20578 or Dsim_GD20579 or Dsim_GD24922 or Dsim_GD25394 or Dsim_GD25495

11. 1-nitro-7-hydroxy-8-glutathionyl-7,8-dihydronaphthalene glutathione-lyase (epoxide-forming) (MNXR42506_i), EC 2.5.1.18
   1-Nitronaphthalene-7,8-oxide + glutathione ⇌ 1-Nitro-7-hydroxy-8-glutathionyl-7,8-dihydronaphthalene  (intracellular)
   Genes: Dsim_GD10633 or Dsim_GD10672 or Dsim_GD10955 or Dsim_GD11370 or Dsim_GD11371 or Dsim_GD11372 or Dsim_GD11373 or Dsim_GD11374 or Dsim_GD11375 or Dsim_GD11376 or Dsim_GD11377 or Dsim_GD11378 or Dsim_GD11388 or Dsim_GD12978 or Dsim_GD14099 or Dsim_GD14100 or Dsim_GD17126 or Dsim_GD17492 or Dsim_GD17510 or Dsim_GD18815 or Dsim_GD18816 or Dsim_GD18817 or Dsim_GD18818 or Dsim_GD18819 or Dsim_GD18820 or Dsim_GD18821 or Dsim_GD18822 or Dsim_GD19500 or Dsim_GD20577 or Dsim_GD20578 or Dsim_GD20579 or Dsim_GD24922 or Dsim_GD25394 or Dsim_GD25495

12. 1-nitro-5-hydroxy-6-glutathionyl-5,6-dihydronaphthalene glutathione-lyase (epoxide-forming) (MNXR42508_i), EC 2.5.1.18
   1-Nitronaphthalene-5,6-oxide + glutathione ⇌ 1-Nitro-5-hydroxy-6-glutathionyl-5,6-dihydronaphthalene  (intracellular)
   Genes: Dsim_GD10633 or Dsim_GD10672 or Dsim_GD10955 or Dsim_GD11370 or Dsim_GD11371 or Dsim_GD11372 or Dsim_GD11373 or Dsim_GD11374 or Dsim_GD11375 or Dsim_GD11376 or Dsim_GD11377 or Dsim_GD11378 or Dsim_GD11388 or Dsim_GD12978 or Dsim_GD14099 or Dsim_GD14100 or Dsim_GD17126 or Dsim_GD17492 or Dsim_GD17510 or Dsim_GD18815 or Dsim_GD18816 or Dsim_GD18817 or Dsim_GD18818 or Dsim_GD18819 or Dsim_GD18820 or Dsim_GD18821 or Dsim_GD18822 or Dsim_GD19500 or Dsim_GD20577 or Dsim_GD20578 or Dsim_GD20579 or Dsim_GD24922 or Dsim_GD25394 or Dsim_GD25495

13. 1-nitro-5-glutathionyl-6-hydroxy-5,6-dihydronaphthalene glutathione-lyase (epoxide-forming) (MNXR42509_i), EC 2.5.1.18
   1-Nitronaphthalene-5,6-oxide + glutathione ⇌ 1-Nitro-5-glutathionyl-6-hydroxy-5,6-dihydronaphthalene  (intracellular)
   Genes: Dsim_GD10633 or Dsim_GD10672 or Dsim_GD10955 or Dsim_GD11370 or Dsim_GD11371 or Dsim_GD11372 or Dsim_GD11373 or Dsim_GD11374 or Dsim_GD11375 or Dsim_GD11376 or Dsim_GD11377 or Dsim_GD11378 or Dsim_GD11388 or Dsim_GD12978 or Dsim_GD14099 or Dsim_GD14100 or Dsim_GD17126 or Dsim_GD17492 or Dsim_GD17510 or Dsim_GD18815 or Dsim_GD18816 or Dsim_GD18817 or Dsim_GD18818 or Dsim_GD18819 or Dsim_GD18820 or Dsim_GD18821 or Dsim_GD18822 or Dsim_GD19500 or Dsim_GD20577 or Dsim_GD20578 or Dsim_GD20579 or Dsim_GD24922 or Dsim_GD25394 or Dsim_GD25495

14. glutathione-S-transferase (MNXR61138_i), EC 2.5.1.18
   glutathione + aflatoxin B1 exo-8,9-epoxide ⇌ Aflatoxin B1exo-8,9-epoxide-GSH  (intracellular)
   Genes: Dsim_GD10633 or Dsim_GD10672 or Dsim_GD10955 or Dsim_GD11370 or Dsim_GD11371 or Dsim_GD11372 or Dsim_GD11373 or Dsim_GD11374 or Dsim_GD11375 or Dsim_GD11376 or Dsim_GD11377 or Dsim_GD11378 or Dsim_GD11388 or Dsim_GD12978 or Dsim_GD14099 or Dsim_GD14100 or Dsim_GD17126 or Dsim_GD17492 or Dsim_GD17510 or Dsim_GD18815 or Dsim_GD18816 or Dsim_GD18817 or Dsim_GD18818 or Dsim_GD18819 or Dsim_GD18820 or Dsim_GD18821 or Dsim_GD18822 or Dsim_GD19500 or Dsim_GD20577 or Dsim_GD20578 or Dsim_GD20579 or Dsim_GD24922 or Dsim_GD25394 or Dsim_GD25495

15. 7,8-dihydro-7-hydroxy-8-S-glutathionyl-benzo[a]pyrene hydrolase (MNXR42544_i), EC 2.5.1.18
   H2O + 7,8-Dihydro-7-hydroxy-8-S-glutathionyl-benzo[a]pyrene ⇌ Benzo[a]pyrene-7,8-diol + glutathione  (intracellular)
   Genes: Dsim_GD10633 or Dsim_GD10672 or Dsim_GD10955 or Dsim_GD11370 or Dsim_GD11371 or Dsim_GD11372 or Dsim_GD11373 or Dsim_GD11374 or Dsim_GD11375 or Dsim_GD11376 or Dsim_GD11377 or Dsim_GD11378 or Dsim_GD11388 or Dsim_GD12978 or Dsim_GD14099 or Dsim_GD14100 or Dsim_GD17126 or Dsim_GD17492 or Dsim_GD17510 or Dsim_GD18815 or Dsim_GD18816 or Dsim_GD18817 or Dsim_GD18818 or Dsim_GD18819 or Dsim_GD18820 or Dsim_GD18821 or Dsim_GD18822 or Dsim_GD19500 or Dsim_GD20577 or Dsim_GD20578 or Dsim_GD20579 or Dsim_GD24922 or Dsim_GD25394 or Dsim_GD25495

16. 4,5-dihydro-4-hydroxy-5-S-glutathionyl-benzo[a]pyrene glutathione-lyase (epoxide-forming) (MNXR42543_i), EC 2.5.1.18
   glutathione + Benzo[a]pyrene-4,5-oxide ⇌ 4,5-Dihydro-4-hydroxy-5-S-glutathionyl-benzo[a]pyrene  (intracellular)
   Genes: Dsim_GD10633 or Dsim_GD10672 or Dsim_GD10955 or Dsim_GD11370 or Dsim_GD11371 or Dsim_GD11372 or Dsim_GD11373 or Dsim_GD11374 or Dsim_GD11375 or Dsim_GD11376 or Dsim_GD11377 or Dsim_GD11378 or Dsim_GD11388 or Dsim_GD12978 or Dsim_GD14099 or Dsim_GD14100 or Dsim_GD17126 or Dsim_GD17492 or Dsim_GD17510 or Dsim_GD18815 or Dsim_GD18816 or Dsim_GD18817 or Dsim_GD18818 or Dsim_GD18819 or Dsim_GD18820 or Dsim_GD18821 or Dsim_GD18822 or Dsim_GD19500 or Dsim_GD20577 or Dsim_GD20578 or Dsim_GD20579 or Dsim_GD24922 or Dsim_GD25394 or Dsim_GD25495

17. (1S)-hydroxy-(2S)-glutathionyl-1,2-dihydronaphthalene glutathione-lyase (epoxide-forming) (MNXR42496_i), EC 2.5.1.18
   (1S,2R)-Naphthalene 1,2-oxide + glutathione ⇌ (1S)-Hydroxy-(2S)-glutathionyl-1,2-dihydronaphthalene  (intracellular)
   Genes: Dsim_GD10633 or Dsim_GD10672 or Dsim_GD10955 or Dsim_GD11370 or Dsim_GD11371 or Dsim_GD11372 or Dsim_GD11373 or Dsim_GD11374 or Dsim_GD11375 or Dsim_GD11376 or Dsim_GD11377 or Dsim_GD11378 or Dsim_GD11388 or Dsim_GD12978 or Dsim_GD14099 or Dsim_GD14100 or Dsim_GD17126 or Dsim_GD17492 or Dsim_GD17510 or Dsim_GD18815 or Dsim_GD18816 or Dsim_GD18817 or Dsim_GD18818 or Dsim_GD18819 or Dsim_GD18820 or Dsim_GD18821 or Dsim_GD18822 or Dsim_GD19500 or Dsim_GD20577 or Dsim_GD20578 or Dsim_GD20579 or Dsim_GD24922 or Dsim_GD25394 or Dsim_GD25495

18. (1R)-glutathionyl-(2R)-hydroxy-1,2-dihydronaphthalene glutathione-lyase (epoxide-forming) (MNXR42495_i), EC 2.5.1.18
   (1S,2R)-Naphthalene 1,2-oxide + glutathione ⇌ (1R)-Glutathionyl-(2R)-hydroxy-1,2-dihydronaphthalene  (intracellular)
   Genes: Dsim_GD10633 or Dsim_GD10672 or Dsim_GD10955 or Dsim_GD11370 or Dsim_GD11371 or Dsim_GD11372 or Dsim_GD11373 or Dsim_GD11374 or Dsim_GD11375 or Dsim_GD11376 or Dsim_GD11377 or Dsim_GD11378 or Dsim_GD11388 or Dsim_GD12978 or Dsim_GD14099 or Dsim_GD14100 or Dsim_GD17126 or Dsim_GD17492 or Dsim_GD17510 or Dsim_GD18815 or Dsim_GD18816 or Dsim_GD18817 or Dsim_GD18818 or Dsim_GD18819 or Dsim_GD18820 or Dsim_GD18821 or Dsim_GD18822 or Dsim_GD19500 or Dsim_GD20577 or Dsim_GD20578 or Dsim_GD20579 or Dsim_GD24922 or Dsim_GD25394 or Dsim_GD25495

19. (1R)-hydroxy-(2R)-glutathionyl-1,2-dihydronaphthalene glutathione-lyase (epoxide-forming) (MNXR42494_i), EC 2.5.1.18
   (1R,2S)-naphthalene 1,2-oxide + glutathione ⇌ (1R)-Hydroxy-(2R)-glutathionyl-1,2-dihydronaphthalene  (intracellular)
   Genes: Dsim_GD10633 or Dsim_GD10672 or Dsim_GD10955 or Dsim_GD11370 or Dsim_GD11371 or Dsim_GD11372 or Dsim_GD11373 or Dsim_GD11374 or Dsim_GD11375 or Dsim_GD11376 or Dsim_GD11377 or Dsim_GD11378 or Dsim_GD11388 or Dsim_GD12978 or Dsim_GD14099 or Dsim_GD14100 or Dsim_GD17126 or Dsim_GD17492 or Dsim_GD17510 or Dsim_GD18815 or Dsim_GD18816 or Dsim_GD18817 or Dsim_GD18818 or Dsim_GD18819 or Dsim_GD18820 or Dsim_GD18821 or Dsim_GD18822 or Dsim_GD19500 or Dsim_GD20577 or Dsim_GD20578 or Dsim_GD20579 or Dsim_GD24922 or Dsim_GD25394 or Dsim_GD25495

20. UDP-glucuronate beta-D-glucuronosyltransferase (MNXR60363_i), EC 2.4.1.17
   H(+) + UDP + Urochloralic acid ⇌ 2,2,2-trichloroethanol + UDP-alpha-D-glucuronate(3-)  (intracellular)
   Genes: Dsim_GD12307 or Dsim_GD16447 or Dsim_GD18734 or Dsim_GD20543 or Dsim_GD20680 or Dsim_GD20681 or Dsim_GD20682 or Dsim_GD20684 or Dsim_GD20686 or Dsim_GD21706 or Dsim_GD23396 or Dsim_GD23454 or Dsim_GD24083 or Dsim_GD24084 or Dsim_GD24159 or Dsim_GD25117 or Dsim_GD25217 or Dsim_GD25218 or Dsim_GD25513

21. trichloroethanol:NAD+ oxidoreductase (MNXR17153_i), EC 1.1.1.1
   H2O + 2,2,2-trichloroethanol + NAD(+) ⇌ H(+) + NADH(2-) + chloral hydrate  (intracellular)
   Genes: Dsim_GD20694 or Dsim_GD23968

22. R09426 (MNXR61142_i), EC 2.4.1.17
   H(+) + 4-(Methylnitrosamino)-1-(3-pyridyl)-1-butanol glucuronide + UDP ⇌ 4-(Methylnitrosamino)-1-(3-pyridyl)-1-butanol + UDP-alpha-D-glucuronate(3-)  (intracellular)
   Genes: Dsim_GD12307 or Dsim_GD16447 or Dsim_GD18734 or Dsim_GD20543 or Dsim_GD20680 or Dsim_GD20681 or Dsim_GD20682 or Dsim_GD20684 or Dsim_GD20686 or Dsim_GD21706 or Dsim_GD23396 or Dsim_GD23454 or Dsim_GD24083 or Dsim_GD24084 or Dsim_GD24159 or Dsim_GD25117 or Dsim_GD25217 or Dsim_GD25218 or Dsim_GD25513

23. R09427 (MNXR61143_i), EC 2.4.1.17
   UDP + NNAL-N-glucuronide ⇌ 4-(Methylnitrosamino)-1-(3-pyridyl)-1-butanol + UDP-alpha-D-glucuronate(3-)  (intracellular)
   Genes: Dsim_GD12307 or Dsim_GD16447 or Dsim_GD18734 or Dsim_GD20543 or Dsim_GD20680 or Dsim_GD20681 or Dsim_GD20682 or Dsim_GD20684 or Dsim_GD20686 or Dsim_GD21706 or Dsim_GD23396 or Dsim_GD23454 or Dsim_GD24083 or Dsim_GD24084 or Dsim_GD24159 or Dsim_GD25117 or Dsim_GD25217 or Dsim_GD25218 or Dsim_GD25513

24. 1,2-Dihydronaphthalene-1,2-diol dehydrogenase (MNXR17070_i), EC 1.3.1.20
   H(+) + NADPH + naphthalene-1,2-diol ⇌ (1R,2S)-1,2-dihydronaphthalene-1,2-diol + NADP(+)  (intracellular)
   Genes: Dsim_GD22839 or Dsim_GD22840

Genes: Dsim_GD10633, Dsim_GD10672, Dsim_GD10955, Dsim_GD11370, Dsim_GD11371, Dsim_GD11372, Dsim_GD11373, Dsim_GD11374, Dsim_GD11375, Dsim_GD11376, Dsim_GD11377, Dsim_GD11378, Dsim_GD11388, Dsim_GD12978, Dsim_GD14099, Dsim_GD14100, Dsim_GD17126, Dsim_GD17492, Dsim_GD17510, Dsim_GD18815, Dsim_GD18816, Dsim_GD18817, Dsim_GD18818, Dsim_GD18819, Dsim_GD18820, Dsim_GD18821, Dsim_GD18822, Dsim_GD19500, Dsim_GD20577, Dsim_GD20578, Dsim_GD20579, Dsim_GD24922, Dsim_GD25394, Dsim_GD25495, Dsim_GD12307, Dsim_GD16447, Dsim_GD18734, Dsim_GD20543, Dsim_GD20680, Dsim_GD20681, Dsim_GD20682, Dsim_GD20684, Dsim_GD20686, Dsim_GD21706, Dsim_GD23396, Dsim_GD23454, Dsim_GD24083, Dsim_GD24084, Dsim_GD24159, Dsim_GD25117, Dsim_GD25217, Dsim_GD25218, Dsim_GD25513, Dsim_GD20694, Dsim_GD23968, Dsim_GD22839, Dsim_GD22840